CTP biosynthesis via de novo pathway in Segetibacter aerophilus

Class: Pyrimidine metabolism. Proteins placed by automatic annotation (unreviewed entries).

Sub-pathway: UDP from UMP (UMPK route)
Step 1 of 1: UMP kinase (EC 2.7.4.22). Genes: pyrH (SAE01_33900, A0A512BG02)
  UMP + ATP = UDP + ADP [RHEA:24400]

Sub-pathway: CTP from UDP
Step 2 of 2: CTP synthase (glutamine hydrolyzing) (EC 6.3.4.2). Genes: pyrG (SAE01_29790, A0A512BET2)
  UTP + L-glutamine + ATP + H2O = CTP + L-glutamate + ADP + phosphate + 2 H(+) [RHEA:26426]
  L-glutamine + H2O = L-glutamate + NH4(+) [RHEA:15889]
  UTP + NH4(+) + ATP = CTP + ADP + phosphate + 2 H(+) [RHEA:16597]
